# Purine metabolism - Yersinia similis
KEGG pathway ysi00230
Organism: Yersinia similis (Prokaryotes > Bacteria > Enterobacteria > Yersinia)
Projected from a reference pathway through KEGG orthologs, so not all of it need apply to this organism.
Class: Metabolism > Nucleotide metabolism

De novo purine biosynthesis, PRPP + glutamine => IMP (module M00048, complete in this genome)
Step 1: 5-Phospho-alpha-D-ribose 1-diphosphate + L-Glutamine => 5-Phosphoribosylamine. 5-Phosphoribosylamine + Diphosphate + L-Glutamate <=> L-Glutamine + 5-Phospho-alpha-D-ribose 1-diphosphate + H2O (R01072, EC 2.4.2.14). Catalysed by amidophosphoribosyltransferase: BF17_22515.
Step 2: 5-Phosphoribosylamine => 5'-Phosphoribosylglycinamide. ATP + 5-Phosphoribosylamine + Glycine <=> ADP + Orthophosphate + 5'-Phosphoribosylglycinamide (R04144, EC 6.3.4.13). Catalysed by phosphoribosylamine---glycine ligase: BF17_09585.
Step 3: 5'-Phosphoribosylglycinamide => 5'-Phosphoribosyl-N-formylglycinamide. 10-Formyltetrahydrofolate + 5'-Phosphoribosylglycinamide <=> Tetrahydrofolate + 5'-Phosphoribosyl-N-formylglycinamide (R04325, EC 2.1.2.2). Catalysed by phosphoribosylglycinamide formyltransferase 1: purN (BF17_23525). Alternatively: Formate + ATP + 5'-Phosphoribosylglycinamide <=> ADP + Orthophosphate + 5'-Phosphoribosyl-N-formylglycinamide (R06974, EC 6.3.1.21). Catalysed by phosphoribosylglycinamide formyltransferase 2: BF17_17495.
Step 4: 5'-Phosphoribosyl-N-formylglycinamide => 2-(Formamido)-N1-(5'-phosphoribosyl)acetamidine. ATP + 5'-Phosphoribosyl-N-formylglycinamide + L-Glutamine + H2O <=> ADP + Orthophosphate + 2-(Formamido)-N1-(5'-phosphoribosyl)acetamidine + L-Glutamate (R04463, EC 6.3.5.3). Catalysed by phosphoribosylformylglycinamidine synthase: BF17_00785.
Step 5: 2-(Formamido)-N1-(5'-phosphoribosyl)acetamidine => Aminoimidazole ribotide. ATP + 2-(Formamido)-N1-(5'-phosphoribosyl)acetamidine <=> ADP + Orthophosphate + Aminoimidazole ribotide (R04208, EC 6.3.3.1). Catalysed by phosphoribosylformylglycinamidine cyclo-ligase: BF17_23520.
Step 6: Aminoimidazole ribotide => 5-Carboxyamino-1-(5-phospho-D-ribosyl)imidazole. ATP + Aminoimidazole ribotide + HCO3- <=> ADP + Orthophosphate + 5-Carboxyamino-1-(5-phospho-D-ribosyl)imidazole (R07404, EC 6.3.4.18). Catalysed by 5-(carboxyamino)imidazole ribonucleotide synthase: BF17_13595.
Step 7: 5-Carboxyamino-1-(5-phospho-D-ribosyl)imidazole <=> 1-(5-Phospho-D-ribosyl)-5-amino-4-imidazolecarboxylate (R07405, EC 5.4.99.18). Catalysed by 5-(carboxyamino)imidazole ribonucleotide mutase: purE (BF17_13600).
Step 8: 1-(5-Phospho-D-ribosyl)-5-amino-4-imidazolecarboxylate <=> 1-(5'-Phosphoribosyl)-5-amino-4-(N-succinocarboxamide)-imidazole. ATP + 1-(5-Phospho-D-ribosyl)-5-amino-4-imidazolecarboxylate + L-Aspartate <=> ADP + Orthophosphate + 1-(5'-Phosphoribosyl)-5-amino-4-(N-succinocarboxamide)-imidazole (R04591, EC 6.3.2.6). Catalysed by phosphoribosylaminoimidazole-succinocarboxamide synthase: BF17_23440.
Step 9: 1-(5'-Phosphoribosyl)-5-amino-4-(N-succinocarboxamide)-imidazole <=> 1-(5'-Phosphoribosyl)-5-amino-4-imidazolecarboxamide. 1-(5'-Phosphoribosyl)-5-amino-4-(N-succinocarboxamide)-imidazole <=> Fumarate + 1-(5'-Phosphoribosyl)-5-amino-4-imidazolecarboxamide (R04559, EC 4.3.2.2). Catalysed by adenylosuccinate lyase: BF17_21590.
Step 10: 1-(5'-Phosphoribosyl)-5-amino-4-imidazolecarboxamide => 1-(5'-Phosphoribosyl)-5-formamido-4-imidazolecarboxamide. 10-Formyltetrahydrofolate + 1-(5'-Phosphoribosyl)-5-amino-4-imidazolecarboxamide <=> Tetrahydrofolate + 1-(5'-Phosphoribosyl)-5-formamido-4-imidazolecarboxamide (R04560, EC 2.1.2.3). Catalysed by phosphoribosylaminoimidazolecarboxamide formyltransferase / IMP cyclohydrolase: BF17_09590.
Step 11: 1-(5'-Phosphoribosyl)-5-formamido-4-imidazolecarboxamide <=> IMP. IMP + H2O <=> 1-(5'-Phosphoribosyl)-5-formamido-4-imidazolecarboxamide (R01127, EC 3.5.4.10). Catalysed by phosphoribosylaminoimidazolecarboxamide formyltransferase / IMP cyclohydrolase: BF17_09590.

Adenine ribonucleotide biosynthesis, IMP => ADP,ATP (module M00049, complete in this genome)
Step 1: IMP => N6-(1,2-Dicarboxyethyl)-AMP. GTP + IMP + L-Aspartate <=> GDP + Orthophosphate + N6-(1,2-Dicarboxyethyl)-AMP (R01135, EC 6.3.4.4). Catalysed by adenylosuccinate synthase: BF17_10365.
Step 2: N6-(1,2-Dicarboxyethyl)-AMP => AMP. N6-(1,2-Dicarboxyethyl)-AMP <=> Fumarate + AMP (R01083, EC 4.3.2.2). Catalysed by adenylosuccinate lyase: BF17_21590.
Step 3: AMP <=> ADP. ATP + AMP <=> 2 ADP (R00127, EC 2.7.4.3). Catalysed by adenylate kinase: adk (BF17_13385).
Step 4: ADP <=> ATP. ATP + NDP <=> ADP + Nucleoside triphosphate (R00331, EC 2.7.4.6). Catalysed by nucleoside-diphosphate kinase: BF17_00605.

Deoxyribonucleotide biosynthesis, ADP/GDP/CDP/UDP => dATP/dGTP/dCTP/dUTP (module M00053, complete in this genome)
Step 1: ADP => dADP. dADP + Thioredoxin disulfide + H2O <=> Thioredoxin + ADP (R02017, EC 1.17.4.1). Catalysed by ribonucleoside-diphosphate reductase alpha chain: BF17_01230, BF17_15215; ribonucleoside-diphosphate reductase beta chain: BF17_01235, BF17_15210.
Step 2: dADP <=> dATP. ATP + dADP <=> ADP + dATP (R01137, EC 2.7.4.6). Catalysed by nucleoside-diphosphate kinase: BF17_00605.
Step 3: New starting compound: GDP => dGDP. dGDP + Thioredoxin disulfide + H2O <=> GDP + Thioredoxin (R02019, EC 1.17.4.1). Catalysed by ribonucleoside-diphosphate reductase alpha chain: BF17_01230, BF17_15215; ribonucleoside-diphosphate reductase beta chain: BF17_01235, BF17_15210.
Step 4: dGDP <=> dGTP. ATP + dGDP <=> ADP + dGTP (R01857, EC 2.7.4.6). Catalysed by nucleoside-diphosphate kinase: BF17_00605.
Step 5: New starting compound: CDP => dCDP. dCDP + Thioredoxin disulfide + H2O <=> Thioredoxin + CDP (R02024, EC 1.17.4.1). Catalysed by ribonucleoside-diphosphate reductase alpha chain: BF17_01230, BF17_15215; ribonucleoside-diphosphate reductase beta chain: BF17_01235, BF17_15210.
Step 6: dCDP => dCTP. ATP + dCDP <=> ADP + dCTP (R02326, EC 2.7.4.6). Catalysed by nucleoside-diphosphate kinase: BF17_00605.
Step 7: New starting compound: UDP => dUDP. dUDP + Thioredoxin disulfide + H2O <=> Thioredoxin + UDP (R02018, EC 1.17.4.1). Catalysed by ribonucleoside-diphosphate reductase alpha chain: BF17_01230, BF17_15215; ribonucleoside-diphosphate reductase beta chain: BF17_01235, BF17_15210.
Step 8: dUDP => dUTP. ATP + dUDP <=> ADP + dUTP (R02331, EC 2.7.4.6). Catalysed by nucleoside-diphosphate kinase: BF17_00605.

Adenine ribonucleotide degradation, AMP => Urate (module M00958, partly present)
Step 1: AMP => IMP. Reaction R00181. No gene is listed for this step.
Step 2: IMP => Inosine. IMP + H2O <=> Inosine + Orthophosphate (R01126, EC 3.1.3.5, 3.1.3.-). Catalysed by 5'-nucleotidase: BF17_14160; 5'/3'-nucleotidase: surE (BF17_12170); 5'-nucleotidase / UDP-sugar diphosphatase: ushA (BF17_13530); GMP/IMP 5'-nucleotidase: BF17_06645.
Step 3: From the substrate of step 1: AMP => Adenosine. AMP + H2O <=> Adenosine + Orthophosphate (R00183, EC 3.1.3.5). Catalysed by 5'-nucleotidase: BF17_14160; 5'/3'-nucleotidase: surE; 5'-nucleotidase / UDP-sugar diphosphatase: ushA.
Step 4: Adenosine => Inosine. Adenosine + H2O <=> Inosine + Ammonia (R01560, EC 3.5.4.4). Catalysed by adenosine deaminase: BF17_19955; purine-nucleoside/S-methyl-5'-thioadenosine phosphorylase / adenosine deaminase: BF17_12610.
Step 5: Inosine <=> Hypoxanthine. Inosine + Orthophosphate <=> Hypoxanthine + alpha-D-Ribose 1-phosphate (R01863, EC 2.4.2.1). Catalysed by purine-nucleoside phosphorylase: BF17_14905; purine-nucleoside phosphorylase: deoD (BF17_11195); purine-nucleoside/S-methyl-5'-thioadenosine phosphorylase / adenosine deaminase: BF17_12610; purine/pyrimidine-nucleoside phosphorylase: BF17_12965.
Step 6: Hypoxanthine => Xanthine. Reaction R01768 or R01769. No gene is listed for this step.
Step 7: Xanthine => Urate. Reaction R02103 or R02107. No gene is listed for this step.

Guanine ribonucleotide biosynthesis, IMP => GDP,GTP (module M00050, partly present)
Step 1: IMP => Xanthosine 5'-phosphate. IMP + NAD+ + H2O <=> Xanthosine 5'-phosphate + NADH + H+ (R01130, EC 1.1.1.205). Catalysed by IMP dehydrogenase: BF17_00545.
Step 2: Xanthosine 5'-phosphate => GMP. Reaction R01230 or R01231. No gene is listed for this step.
Step 3: GMP <=> GDP. ATP + GMP <=> ADP + GDP (R00332, EC 2.7.4.8). Catalysed by guanylate kinase: gmk (BF17_08050).
Step 4: GDP <=> GTP. ATP + GDP <=> ADP + GTP (R00330, EC 2.7.4.6). Catalysed by nucleoside-diphosphate kinase: BF17_00605.

Guanine ribonucleotide degradation, GMP => Urate (module M00959, partly present)
Step 1: GMP => Guanosine. GMP + H2O <=> Guanosine + Orthophosphate (R01227, EC 3.1.3.5, 3.1.3.-). Catalysed by 5'-nucleotidase: BF17_14160; 5'/3'-nucleotidase: surE; 5'-nucleotidase / UDP-sugar diphosphatase: ushA; GMP/IMP 5'-nucleotidase: BF17_06645.
Step 2: Guanosine <=> Guanine. Guanosine + Orthophosphate <=> Guanine + alpha-D-Ribose 1-phosphate (R02147, EC 2.4.2.1). Catalysed by purine-nucleoside phosphorylase: BF17_14905; purine-nucleoside phosphorylase: deoD; purine-nucleoside/S-methyl-5'-thioadenosine phosphorylase / adenosine deaminase: BF17_12610; purine/pyrimidine-nucleoside phosphorylase: BF17_12965.
Step 3: Guanine => Xanthine. Reaction R01676. No gene is listed for this step.
Step 4: Xanthine => Urate. Reaction R02103 or R02107. No gene is listed for this step.

Further reactions
(S)-Allantoin <=> Allantoate. (S)-Allantoin + H2O <=> Allantoate (R02425, EC 3.5.2.5). Catalysed by allantoinase: BF17_01255.
D-Ribose 5-phosphate => 5-Phospho-alpha-D-ribose 1-diphosphate. ATP + D-Ribose 5-phosphate <=> AMP + 5-Phospho-alpha-D-ribose 1-diphosphate (R01049, EC 2.7.6.1). Catalysed by ribose-phosphate pyrophosphokinase: BF17_19045.
1-(5'-Phosphoribosyl)-5-amino-4-imidazolecarboxamide <=> 5-Amino-4-imidazolecarboxyamide. 1-(5'-Phosphoribosyl)-5-amino-4-imidazolecarboxamide + Diphosphate <=> 5-Amino-4-imidazolecarboxyamide + 5-Phospho-alpha-D-ribose 1-diphosphate (R04378, EC 2.4.2.7). Catalysed by adenine phosphoribosyltransferase: BF17_07145, BF17_13360.
AMP => Adenine. AMP + H2O <=> Adenine + D-Ribose 5-phosphate (R00182, EC 3.2.2.4). Catalysed by AMP nucleosidase: BF17_20125; pyrimidine/purine-5'-nucleotide nucleosidase: BF17_01545.
Hypoxanthine => IMP. IMP + Diphosphate <=> Hypoxanthine + 5-Phospho-alpha-D-ribose 1-diphosphate (R01132, EC 2.4.2.8). Catalysed by hypoxanthine phosphoribosyltransferase: BF17_11905.
Adenine <=> Deoxyadenosine. Deoxyadenosine + Orthophosphate <=> Adenine + 2-Deoxy-D-ribose 1-phosphate (R02557, EC 2.4.2.1). Catalysed by purine-nucleoside phosphorylase: BF17_14905; purine-nucleoside phosphorylase: deoD.
dAMP <=> dADP. ATP + dAMP <=> ADP + dADP (R01547, EC 2.7.4.3). Catalysed by adenylate kinase: adk.
dAMP <=> Deoxyadenosine. dAMP + H2O <=> Deoxyadenosine + Orthophosphate (R02088, EC 3.1.3.5, 3.1.3.89). Catalysed by 5'-nucleotidase: BF17_14160; 5'/3'-nucleotidase: surE; 5'-nucleotidase: BF17_14265; 5'-deoxynucleotidase: BF17_22405; 5'-nucleotidase / UDP-sugar diphosphatase: ushA.
Deoxyadenosine => Deoxyinosine. Deoxyadenosine + H2O <=> Deoxyinosine + Ammonia (R02556, EC 3.5.4.4). Catalysed by adenosine deaminase: BF17_19955.
Deoxyinosine <=> Hypoxanthine. Deoxyinosine + Orthophosphate <=> Hypoxanthine + 2-Deoxy-D-ribose 1-phosphate (R02748, EC 2.4.2.1). Catalysed by purine-nucleoside phosphorylase: BF17_14905; purine-nucleoside phosphorylase: deoD.
AMP <=> Adenine. AMP + Diphosphate <=> Adenine + 5-Phospho-alpha-D-ribose 1-diphosphate (R00190, EC 2.4.2.7). Catalysed by adenine phosphoribosyltransferase: BF17_07145, BF17_13360.
Inosine <=> IMP. ATP + Inosine <=> ADP + IMP (R01131, EC 2.7.1.73). Catalysed by inosine kinase: BF17_13510.
Adenosine <=> Adenine. Adenosine + Orthophosphate <=> Adenine + alpha-D-Ribose 1-phosphate (R01561, EC 2.4.2.1). Catalysed by purine-nucleoside phosphorylase: BF17_14905; purine-nucleoside phosphorylase: deoD; purine-nucleoside/S-methyl-5'-thioadenosine phosphorylase / adenosine deaminase: BF17_12610; purine/pyrimidine-nucleoside phosphorylase: BF17_12965.
Xanthine => Xanthosine 5'-phosphate. Xanthosine 5'-phosphate + Diphosphate <=> Xanthine + 5-Phospho-alpha-D-ribose 1-diphosphate (R02142, EC 2.4.2.22, 2.4.2.8). Catalysed by hypoxanthine phosphoribosyltransferase: BF17_11905; xanthine phosphoribosyltransferase: BF17_12910.
Xanthosine 5'-phosphate => Xanthosine. Xanthosine 5'-phosphate + H2O <=> Xanthosine + Orthophosphate (R02719, EC 3.1.3.5). Catalysed by 5'-nucleotidase: BF17_14160; 5'/3'-nucleotidase: surE; 5'-nucleotidase / UDP-sugar diphosphatase: ushA.
Xanthosine <=> Xanthine. Xanthosine + Orthophosphate <=> Xanthine + alpha-D-Ribose 1-phosphate (R02297, EC 2.4.2.1). Catalysed by purine-nucleoside phosphorylase: BF17_14905; purine-nucleoside phosphorylase: deoD; purine/pyrimidine-nucleoside phosphorylase: BF17_12965.
Allantoate => (S)-Ureidoglycine. Allantoate + H2O <=> (S)-Ureidoglycine + Ammonia + CO2 (R02423, EC 3.5.3.9). Catalysed by allantoate deiminase: BF17_12750.
Urea => HCO3- + Ammonia. Urea + 2 H2O <=> HCO3- + 2 Ammonia (R13420, EC 3.5.1.5). Catalysed by urease subunit alpha: ureC (BF17_01155); urease subunit beta: ureB (BF17_01160); urease subunit gamma: BF17_01165.
Oxalureate => Oxamate + Carbamoyl phosphate. Carbamoyl phosphate + Oxamate <=> Orthophosphate + Oxalureate (R02937, EC 2.1.3.5). Catalysed by oxamate carbamoyltransferase: BF17_12710.
(S)-Ureidoglycine => Glycine + Oxalureate. (S)-Ureidoglycine + Glyoxylate <=> Glycine + Oxalureate (R10908, EC 2.6.1.112). Catalysed by (S)-ureidoglycine---glyoxylate transaminase: BF17_12745.
P1,P4-Bis(5'-adenosyl)tetraphosphate => ADP. P1,P4-Bis(5'-adenosyl)tetraphosphate + H2O <=> 2 ADP (R00125, EC 3.6.1.41). Catalysed by bis(5'-nucleosyl)-tetraphosphatase (symmetrical): apaH (BF17_11435).
ATP => AMP. ATP + H2O <=> AMP + Diphosphate (R00087, EC 3.6.1.9). Catalysed by nucleoside triphosphate diphosphatase: mazG (BF17_12070).
ATP => 3',5'-Cyclic AMP. ATP <=> 3',5'-Cyclic AMP + Diphosphate (R00089, EC 4.6.1.1). Catalysed by adenylate cyclase, class 1: cyaA (BF17_08955); adenylate cyclase, class 2: BF17_15030.
3',5'-Cyclic AMP => AMP. 3',5'-Cyclic AMP + H2O <=> AMP (R00191, EC 3.1.4.17, 3.1.4.53). Catalysed by 3',5'-cyclic-nucleotide phosphodiesterase: BF17_00950; 3',5'-cyclic-AMP phosphodiesterase: BF17_04185.
ATP => dATP. ATP + Formate <=> dATP + CO2 + H2O (R11634, EC 1.1.98.6). Catalysed by ribonucleoside-triphosphate reductase (formate): BF17_10830.
GMP => IMP. IMP + Ammonia + NADP+ <=> GMP + NADPH + H+ (R01134, EC 1.7.1.7). Catalysed by GMP reductase: BF17_11800.
GMP <=> Guanosine. ATP + Guanosine <=> ADP + GMP (R01228, EC 2.7.1.73). Catalysed by inosine kinase: BF17_13510.
Guanine => GMP. GMP + Diphosphate <=> Guanine + 5-Phospho-alpha-D-ribose 1-diphosphate (R01229, EC 2.4.2.22, 2.4.2.8). Catalysed by hypoxanthine phosphoribosyltransferase: BF17_11905; xanthine phosphoribosyltransferase: BF17_12910.
dGTP => dGMP. dGTP + H2O <=> dGMP + Diphosphate (R01855, EC 3.6.1.-). Catalysed by XTP/dITP diphosphohydrolase: BF17_02385.
dGMP <=> Deoxyguanosine. dGMP + H2O <=> Deoxyguanosine + Orthophosphate (R01968, EC 3.1.3.5, 3.1.3.89). Catalysed by 5'-nucleotidase: BF17_14160; 5'/3'-nucleotidase: surE; 5'-nucleotidase: BF17_14265; 5'-deoxynucleotidase: BF17_22405; 5'-nucleotidase / UDP-sugar diphosphatase: ushA.
dGMP <=> dGDP. ATP + dGMP <=> ADP + dGDP (R02090, EC 2.7.4.8). Catalysed by guanylate kinase: gmk.
N6-Succino-2-amino-2'-deoxyadenylate => dZMP. N6-Succino-2-amino-2'-deoxyadenylate <=> dZMP + Fumarate (R12851, EC 4.3.2.2). Catalysed by adenylosuccinate lyase: BF17_21590.
dZMP => dZDP. dZMP + ATP <=> dZDP + ADP (R12852, EC 2.7.4.8). Catalysed by guanylate kinase: gmk.
dZDP => dZTP. dZDP + ATP <=> dZTP + ADP (R12853, EC 2.7.4.6). Catalysed by nucleoside-diphosphate kinase: BF17_00605.
Deoxyguanosine <=> Guanine. Deoxyguanosine + Orthophosphate <=> Guanine + 2-Deoxy-D-ribose 1-phosphate (R01969, EC 2.4.2.1). Catalysed by purine-nucleoside phosphorylase: BF17_14905; purine-nucleoside phosphorylase: deoD.
dGTP => Deoxyguanosine. dGTP + H2O <=> Deoxyguanosine + Triphosphate (R01856, EC 3.1.5.1). Catalysed by dGTPase: BF17_12035.
GTP => GMP. GTP + H2O <=> GMP + Diphosphate (R00426, EC 3.6.1.9). Catalysed by nucleoside triphosphate diphosphatase: mazG.
GTP => Guanosine 3'-diphosphate 5'-triphosphate. ATP + GTP <=> AMP + Guanosine 3'-diphosphate 5'-triphosphate (R00429, EC 2.7.6.5). Catalysed by GTP pyrophosphokinase: relA (BF17_12065); GTP diphosphokinase / guanosine-3',5'-bis(diphosphate) 3'-diphosphatase: BF17_08040.
Guanosine 3'-diphosphate 5'-triphosphate <=> Guanosine 3',5'-bis(diphosphate). Guanosine 3'-diphosphate 5'-triphosphate + H2O <=> Guanosine 3',5'-bis(diphosphate) + Orthophosphate (R03409, EC 3.6.1.11, 3.6.1.40). Catalysed by exopolyphosphatase / guanosine-5'-triphosphate,3'-diphosphate pyrophosphatase: BF17_00405, BF17_08815.
Guanosine 3',5'-bis(diphosphate) <=> GDP. Guanosine 3',5'-bis(diphosphate) + H2O <=> GDP + Diphosphate (R00336, EC 3.1.7.2). Catalysed by GTP diphosphokinase / guanosine-3',5'-bis(diphosphate) 3'-diphosphatase: BF17_08040.
GTP => 3',5'-Cyclic GMP. GTP <=> 3',5'-Cyclic GMP + Diphosphate (R00434, EC 4.6.1.1). Catalysed by adenylate cyclase, class 1: cyaA; adenylate cyclase, class 2: BF17_15030.
3',5'-Cyclic GMP => GMP. 3',5'-Cyclic GMP + H2O <=> GMP (R01234, EC 3.1.4.17). Catalysed by 3',5'-cyclic-nucleotide phosphodiesterase: BF17_00950.
GTP => dGTP. GTP + Formate <=> dGTP + CO2 + H2O (R11633, EC 1.1.98.6). Catalysed by ribonucleoside-triphosphate reductase (formate): BF17_10830.
ITP => IDP. ITP + H2O <=> IDP + Orthophosphate (R00719, EC 3.6.1.73). Catalysed by inosine/xanthosine triphosphatase: yjjX (BF17_11265).
IDP <=> ITP. ATP + IDP <=> ADP + ITP (R00722, EC 2.7.4.6). Catalysed by nucleoside-diphosphate kinase: BF17_00605.
ITP => IMP. ITP + H2O <=> IMP + Diphosphate (R00720, EC 3.6.1.66). Catalysed by XTP/dITP diphosphohydrolase: BF17_02385; nucleoside triphosphate diphosphatase: mazG.
ADP-ribose => D-Ribose 5-phosphate. ADP-ribose + H2O <=> AMP + D-Ribose 5-phosphate (R01054, EC 3.6.1.13, 3.6.1.-). Catalysed by ADP-ribose diphosphatase: nudF (BF17_04195); ADP compounds hydrolase: nudE (BF17_06635).
alpha-D-Ribose 1-phosphate <=> D-Ribose 5-phosphate (R01057, EC 5.4.2.2, 5.4.2.7). Catalysed by phosphoglucomutase: BF17_01040; phosphopentomutase: BF17_11190.
XTP => Xanthosine 5'-phosphate. XTP + H2O <=> Xanthosine 5'-phosphate + Diphosphate (R02720, EC 3.6.1.66). Catalysed by XTP/dITP diphosphohydrolase: BF17_02385.
dIDP <=> dITP. ATP + dIDP <=> ADP + dITP (R03530, EC 2.7.4.6). Catalysed by nucleoside-diphosphate kinase: BF17_00605.
dITP => 2'-Deoxyinosine 5'-phosphate. dITP + H2O <=> 2'-Deoxyinosine 5'-phosphate + Diphosphate (R03531, EC 3.6.1.66). Catalysed by XTP/dITP diphosphohydrolase: BF17_02385.
3'-AMP => Adenosine. 3'-AMP + H2O <=> Adenosine + Orthophosphate (R01562, EC 3.1.3.6). Catalysed by 5'/3'-nucleotidase: surE.
Guanosine 3'-phosphate => Guanosine. Guanosine 3'-phosphate + H2O <=> Guanosine + Orthophosphate (R02148, EC 3.1.3.6). Catalysed by 5'/3'-nucleotidase: surE.
Sulfate => Adenylyl sulfate. ATP + Sulfate <=> Diphosphate + Adenylyl sulfate (R00529, EC 2.7.7.4). Catalysed by sulfate adenylyltransferase subunit 1: cysN (BF17_12135); sulfate adenylyltransferase subunit 2: BF17_12130.
Adenylyl sulfate => 3'-Phosphoadenylyl sulfate. ATP + Adenylyl sulfate <=> ADP + 3'-Phosphoadenylyl sulfate (R00509, EC 2.7.1.25). Catalysed by adenylylsulfate kinase: BF17_12140.

Compounds on the reference map, across all species
ATP; ADP; CO2; Ammonia; AMP; GDP; Glycine; DNA; GTP; RNA; Glyoxylate; 3'-Phosphoadenylyl sulfate; Adenosine 3',5'-bisphosphate; Sulfate; L-Glutamine; ITP; Urea; IDP; D-Ribose 5-phosphate; 5-Phospho-alpha-D-ribose 1-diphosphate; IMP; dATP; GMP; Adenine; Carbamoyl phosphate; dADP; Oxalate; Adenosine; Adenylyl sulfate; Guanine; Hypoxanthine; dGTP; HCO3-; Inosine; ADP-ribose; Deoxyguanosine; dAMP; dGDP; dGMP; Urate; Xanthine; Guanosine; Allantoate; Deoxyadenosine; 3',5'-Cyclic AMP; (S)-Ureidoglycolate; alpha-D-Ribose 1-phosphate; Xanthosine 5'-phosphate; XTP; Oxalureate; 3',5'-Cyclic GMP; Guanosine 3',5'-bis(diphosphate); P1,P4-Bis(5'-adenosyl)tetraphosphate; P1,P4-Bis(5'-guanosyl) tetraphosphate; dIDP; dITP; 3'-AMP; Oxamate; Xanthosine; (S)-Ureidoglycine; (R)(-)-Allantoin; (S)-Allantoin; 2',3'-Cyclic AMP; N-Formiminoglycine; 5-Phosphoribosylamine; Aminoimidazole ribotide; Adenosine tetraphosphate; Inosine 5'-tetraphosphate; N6-(1,2-Dicarboxyethyl)-AMP; 5'-Phosphoribosylglycinamide; 5-Amino-4-imidazolecarboxyamide; 5'-Phosphoribosyl-N-formylglycinamide; P1,P4-Bis(5'-xanthosyl) tetraphosphate; Guanosine 3'-diphosphate 5'-triphosphate; 2-(Formamido)-N1-(5'-phosphoribosyl)acetamidine; 1-(5'-Phosphoribosyl)-5-amino-4-imidazolecarboxamide; 1-(5'-Phosphoribosyl)-5-formamido-4-imidazolecarboxamide; 1-(5-Phospho-D-ribosyl)-5-amino-4-imidazolecarboxylate; 1-(5'-Phosphoribosyl)-5-amino-4-(N-succinocarboxamide)-imidazole; 5-Aminoimidazole; Deoxyinosine; Urate-3-ribonucleoside; 5-Ureido-4-imidazole carboxylate; 5-Amino-4-imidazole carboxylate; Acetyl adenylate; Guanosine 3'-phosphate; 2',3'-Cyclic GMP; Imidazolone; 2'-Deoxyinosine 5'-phosphate; P1,P3-Bis(5'-adenosyl) triphosphate; 5'-Benzoylphosphoadenosine; 5'-Butyrylphosphoinosine; 5-Hydroxyisourate; 5-Hydroxy-2-oxo-4-ureido-2,5-dihydro-1H-imidazole-5-carboxylate; 5-Carboxyamino-1-(5-phospho-D-ribosyl)imidazole; N6-Succino-2-amino-2'-deoxyadenylate; dZMP; dZDP; dZTP; 8-Hydroxyadenine; 2,8-Dihydroxyadenine

Modules complete in this genome
De novo purine biosynthesis, PRPP + glutamine => IMP (M00048)
Adenine ribonucleotide biosynthesis, IMP => ADP,ATP (M00049)
Deoxyribonucleotide biosynthesis, ADP/GDP/CDP/UDP => dATP/dGTP/dCTP/dUTP (M00053)
PRPP biosynthesis, ribose-5P => PRPP (M00005)

Related pathways
Pentose phosphate pathway; Arginine biosynthesis; Alanine, aspartate and glutamate metabolism; Glycine, serine and threonine metabolism; Histidine metabolism; Glyoxylate and dicarboxylate metabolism; Thiamine metabolism; Riboflavin metabolism; Folate biosynthesis
